Dual incision in TC-NER

Organism: Canis familiaris
Source: Reactome R-CFA-6782135

Inferred computationally, by protein orthology, from the curated human pathway; names of forms and residue numbers follow that pathway's proteins.

References, PMID: 23906714, 19023283, 19279666, 16246722, 11904382, 24402227, 8078911

Part of: Transcription-Coupled Nucleotide Excision Repair (TC-NER)

Steps in order:

Step 1. ERCC2-facilitated RNA Pol II backtracking in TC-NER
Inputs: ATP + TC-NER pre-incision complex
Outputs: Pi + ADP + TC-NER pre-incision complex:Partially open bubble damaged DNA template:trimmed nascent mRNA
Takes place in: nucleoplasm
Catalysed by: TC-NER pre-incision complex, 5'-3' DNA helicase activity (active unit: ERCC2) (EC 5.6.2.3)
Where:
  TC-NER pre-incision complex = complex of TCEA1, XAB2 complex, Ubiquitinated,hyperphosphorylated RNA Pol II:Damaged DNA template:nascent mRNA hybrid:TFIIH:ERCC6:ERCC8:DDB1:CUL4:RBX1, UVSSA:USP7, XPA
  XAB2 complex = complex of ISY1, PPIE, ZNF830, PRPF19, AQR, XAB2
  Ubiquitinated,hyperphosphorylated RNA Pol II:Damaged DNA template:nascent mRNA hybrid:TFIIH:ERCC6:ERCC8:DDB1:CUL4:RBX1 = complex of Ubiquitinated,hyperphosphorylated RNA Pol II:Damaged DNA template:nascent mRNA hybrid:TFIIH:ERCC6, ERCC8:DDB1:CUL4:RBX1
  Ubiquitinated,hyperphosphorylated RNA Pol II:Damaged DNA template:nascent mRNA hybrid:TFIIH:ERCC6 = complex of Ubiquitinated,hyperphosphorylated RNA Pol II:Damaged DNA template:nascent mRNA hybrid:TFIIH, ERCC6
  Ubiquitinated,hyperphosphorylated RNA Pol II:Damaged DNA template:nascent mRNA hybrid:TFIIH = complex of damaged DNA substrate:nascent mRNA hybrid, TFIIH, Ubiquitinated RNA Polymerase II holoenzyme complex (hyperphosphorylated)
  TFIIH = complex of LOC478089, GTF2H5, GTF2H4, ERCC2, ERCC3, GTF2H1, GTF2H3, CAK
  CAK = complex of Ghost homologue of CDK7, CCNH, MNAT1
  Ubiquitinated RNA Polymerase II holoenzyme complex (hyperphosphorylated) = complex of POLR2L, POLR2E, POLR2I, A0A8I3MSU0, POLR2H, POLR2G, phospho-POLR2A {O-phospho-L-serine at 1843, O-phospho-L-serine at 1847, ubiquitinylated lysine, O-phospho-L-serine at 1850, O-phospho-L-serine at 1857, O-phospho-L-serine at 1861, O-phospho-L-serine at 1864, O-phospho-L-serine at 1868, O-phospho-L-serine at 1871, O-phospho-L-serine at 1875, O-phospho-L-serine at 1878, O-phospho-L-serine at 1882, O-phospho-L-serine at 1889, O-phospho-L-serine at 1892, O-phospho-L-serine at 1896, O-phospho-L-serine at 1899, O-phospho-L-serine at 1906, O-phospho-L-serine at 1910, O-phospho-L-serine at 1913, O-phospho-L-serine at 1917, O-phospho-L-serine at 1920, O-phospho-L-serine at 1924, O-phospho-L-serine at 1927, O-phospho-L-serine at 1931, O-phospho-L-serine at 1934}, POLR2C, POLR2J, POLR2D, POLR2B, Ubiquitin, Ghost homologue of POLR2F
  Ubiquitin = any of RPS27A(1-76) homologue A0A8I3NUE4, UBA52(1-76) homologue A0A8I3PFZ3, RPS27A(1-76), UBA52(1-76)
  ERCC8:DDB1:CUL4:RBX1 = complex of DDB1, CUL4, ERCC8, RBX1
  CUL4 = any of CUL4A, CUL4B
  UVSSA:USP7 = complex of USP7, UVSSA
  TC-NER pre-incision complex:Partially open bubble damaged DNA template:trimmed nascent mRNA = complex of TCEA1, XAB2 complex, Ubiquitinated,hyperphosphorylated RNA Pol II:Partially open bubble damaged DNA template:nascent mRNA hybrid:TFIIH:ERCC6:ERCC8:DDB1:CUL4:RBX1, UVSSA:USP7, XPA
  Ubiquitinated,hyperphosphorylated RNA Pol II:Partially open bubble damaged DNA template:nascent mRNA hybrid:TFIIH:ERCC6:ERCC8:DDB1:CUL4:RBX1 = complex of Ubiquitinated,hyperphosphorylated RNA Pol II:Partially open bubble damaged DNA template:nascent mRNA hybrid:TFIIH:ERCC6, ERCC8:DDB1:CUL4:RBX1
  Ubiquitinated,hyperphosphorylated RNA Pol II:Partially open bubble damaged DNA template:nascent mRNA hybrid:TFIIH:ERCC6 = complex of ERCC6, Ubiquitinated,hyperphosphorylated RNA Pol II:Open bubble damaged DNA template:nascent mRNA hybrid:TFIIH
  Ubiquitinated,hyperphosphorylated RNA Pol II:Open bubble damaged DNA template:nascent mRNA hybrid:TFIIH = complex of TFIIH, Ubiquitinated RNA Polymerase II holoenzyme complex (hyperphosphorylated), Partially open bubble damaged DNA template:trimmed nascent mRNA
References, PMID: 22081108, 16246722, 24402227, 17466626, 8078911
Follows, from another pathway: UVSSA:USP7 deubiquitinates ERCC6 (in Formation of TC-NER Pre-Incision Complex)
Followed by: step 2, step 7

Step 2. ERCC5 and RPA bind TC-NER site
Inputs: TC-NER pre-incision complex:Open bubble damaged DNA template:trimmed nascent mRNA + RPA heterotrimer + ERCC5
Outputs: TC-NER pre-incision complex:Open bubble damaged DNA template:RPA:ERCC5:trimmed nascent mRNA
Takes place in: nucleoplasm
Where:
  TC-NER pre-incision complex:Open bubble damaged DNA template:trimmed nascent mRNA = complex of TCEA1, XAB2 complex, Ubiquitinated,hyperphosphorylated RNA Pol II:Open bubble damaged DNA template:nascent mRNA hybrid:TFIIH:ERCC6:ERCC8:DDB1:CUL4:RBX1, UVSSA:USP7, XPA
  Ubiquitinated,hyperphosphorylated RNA Pol II:Open bubble damaged DNA template:nascent mRNA hybrid:TFIIH:ERCC6:ERCC8:DDB1:CUL4:RBX1 = complex of ERCC8:DDB1:CUL4:RBX1, Ubiquitinated,hyperphosphorylated RNA Pol II:Open bubble damaged DNA template:nascent mRNA hybrid:TFIIH:ERCC6
  Ubiquitinated,hyperphosphorylated RNA Pol II:Open bubble damaged DNA template:nascent mRNA hybrid:TFIIH:ERCC6 = complex of ERCC6, Ubiquitinated,hyperphosphorylated RNA Pol II:Open bubble damaged DNA template:nascent mRNA hybrid:TFIIH
  RPA heterotrimer = complex of RPA3, RPA1, RPA2
  TC-NER pre-incision complex:Open bubble damaged DNA template:RPA:ERCC5:trimmed nascent mRNA = complex of TC-NER pre-incision complex:Open bubble damaged DNA template:trimmed nascent mRNA, RPA heterotrimer, ERCC5
References, PMID: 9716411, 17466625, 15590680, 7700386, 9699634, 16246722, 17000769, 24402227
Followed by: step 3

Step 3. Binding of ERCC1:ERCC4 (ERCC1:XPF) to pre-incision complex in TC-NER
Inputs: ERCC1:ERCC4 + TC-NER pre-incision complex:Open bubble damaged DNA template:RPA:ERCC5:trimmed nascent mRNA
Outputs: TC-NER incision complex
Takes place in: nucleoplasm
Where:
  ERCC1:ERCC4 = complex of ERCC4, ERCC1
  TC-NER incision complex = complex of ERCC1:ERCC4, TC-NER pre-incision complex:Open bubble damaged DNA template:RPA:ERCC5:trimmed nascent mRNA
References, PMID: 14517266, 17948053, 19940136
Followed by: step 4

Step 4. 5' incision of damaged DNA strand by ERCC1:ERCC4 in TC-NER
Inputs: TC-NER incision complex
Outputs: TC-NER incision complex:5'-incised damaged DNA:trimmed nascent mRNA
Takes place in: nucleoplasm
Catalysed by: TC-NER incision complex, DNA endonuclease activity (active unit: ERCC1:ERCC4)
Where:
  TC-NER incision complex:5'-incised damaged DNA:trimmed nascent mRNA = complex of 5'-incised damaged DNA:trimmed nascent mRNA, ERCC1:ERCC4, ERCC8:DDB1:CUL4:RBX1, TFIIH, TCEA1, ERCC6, XAB2 complex, RPA heterotrimer, ERCC5, UVSSA:USP7, Ubiquitinated RNA Polymerase II holoenzyme complex (hyperphosphorylated), XPA
References, PMID: 19279666
Followed by: step 5

Step 5. DNA polymerases delta, epsilon or kappa bind the TC-NER site
Inputs: PCNA homotrimer,MonoUb:K164-PCNA homotrimer + TC-NER incision complex:5'-incised damaged DNA:trimmed nascent mRNA + POLD,POLE,POLK + RFC Heteropentamer
Outputs: TC-NER incision complex: 5'-incised damaged DNA:trimmed nascent mRNA:(PCNA:POLD,POLE), (MonoUb:K164-PCNA:POLK):RPA:RFC
Takes place in: nucleoplasm
Where:
  PCNA homotrimer,MonoUb:K164-PCNA homotrimer = any of PCNA homotrimer, MonoUb:K164-PCNA homotrimer
  PCNA homotrimer = complex of 3 PCNA
  MonoUb:K164-PCNA homotrimer = complex of MonoUb:K164-PCNA, 2 PCNA
  MonoUb:K164-PCNA = complex of MonoUb-K164-PCNA, Ubiquitin
  MonoUb-K164-PCNA: with ubiquitinylated lysine at 164
  POLD,POLE,POLK = any of POLD,POLE, POLK
  POLD,POLE = any of DNA Polymerase delta tetramer, DNA polymerase epsilon
  DNA Polymerase delta tetramer = complex of Homologues of POLD4, POLD3, POLD2, Ghost homologue of POLD1
  Homologues of POLD4 = any of POLD4, A0A8I3PSC0
  DNA polymerase epsilon = complex of POLE4, POLE2, POLE3, POLE
  RFC Heteropentamer = complex of RFC2, RFC1, RFC5, RFC3, RFC4
  TC-NER incision complex: 5'-incised damaged DNA:trimmed nascent mRNA:(PCNA:POLD,POLE), (MonoUb:K164-PCNA:POLK):RPA:RFC = complex of 5'-incised damaged DNA:trimmed nascent mRNA, ERCC1:ERCC4, ERCC8:DDB1:CUL4:RBX1, TFIIH, (PCNA:POLD,POLE), (MonoUb:K164-PCNA:POLK):RPA:RFC, ERCC6, TCEA1, XAB2 complex, ERCC5, UVSSA:USP7, Ubiquitinated RNA Polymerase II holoenzyme complex (hyperphosphorylated), XPA
  (PCNA:POLD,POLE), (MonoUb:K164-PCNA:POLK):RPA:RFC = complex of RFC Heteropentamer, (PCNA:POLD,POLE),(MonoUb:K164-PCNA:POLK), RPA heterotrimer
  (PCNA:POLD,POLE),(MonoUb:K164-PCNA:POLK) = any of PCNA:POLD,POLE, MonoUb:K164-PCNA homotrimer:POLK
  PCNA:POLD,POLE = complex of PCNA homotrimer, POLD,POLE
  MonoUb:K164-PCNA homotrimer:POLK = complex of MonoUb:K164-PCNA homotrimer, POLK
References, PMID: 18079701, 19279666
Followed by: step 6

Step 6. 3' incision by ERCC5 (XPG) in TC-NER
Inputs: TC-NER incision complex: 5'-incised damaged DNA:trimmed nascent mRNA:(PCNA:POLD,POLE), (MonoUb:K164-PCNA:POLK):RPA:RFC
Outputs: ERCC1:ERCC4 + ERCC5 + XPA + TC-NER post-incision complex:incised DNA without lesion:trimmed nascent mRNA:PCNA:(PCNA:POLD,POLE),(MonoUb:K164-PCNA:POLK):RPA:RFC
Takes place in: nucleoplasm
Catalysed by: TC-NER incision complex: 5'-incised damaged DNA:trimmed nascent mRNA:(PCNA:POLD,POLE), (MonoUb:K164-PCNA:POLK):RPA:RFC, DNA endonuclease activity (active unit: ERCC5)
Where:
  TC-NER post-incision complex:incised DNA without lesion:trimmed nascent mRNA:PCNA:(PCNA:POLD,POLE),(MonoUb:K164-PCNA:POLK):RPA:RFC = complex of ERCC8:DDB1:CUL4:RBX1, TFIIH, incised DNA without lesion:trimmed nascent mRNA, (PCNA:POLD,POLE), (MonoUb:K164-PCNA:POLK):RPA:RFC, TCEA1, ERCC6, XAB2 complex, UVSSA:USP7, Ubiquitinated RNA Polymerase II holoenzyme complex (hyperphosphorylated)
References, PMID: 19279666, 21282463
Leads on, in another pathway, to: Repair DNA synthesis of ~27-30 bases long patch by POLD, POLE or POLK in TC-NER (in Gap-filling DNA repair synthesis and ligation in TC-NER)

Step 7. ERCC3-facilitated RNA Pol II backtracking in TC-NER
Inputs: ATP + TC-NER pre-incision complex:Partially open bubble damaged DNA template:trimmed nascent mRNA
Outputs: Pi + TC-NER pre-incision complex:Open bubble damaged DNA template:trimmed nascent mRNA + ADP
Takes place in: nucleoplasm
Catalysed by: TC-NER pre-incision complex:Partially open bubble damaged DNA template:trimmed nascent mRNA, 3'-5' DNA helicase activity (active unit: ERCC3) (EC 5.6.2.4)
References, PMID: 22081108, 16246722, 24402227, 17466626, 8078911

Participating genes (61): A0A8I3MSU0, A0A8I3NUE4, A0A8I3PFZ3, A0A8I3PSC0, AQR, CCNH, CUL4A, CUL4B, DDB1, ERCC1, ERCC2, ERCC3, ERCC4, ERCC5, ERCC6, ERCC8, GTF2H1, GTF2H3, GTF2H4, GTF2H5, ISY1, LOC478089, MNAT1, PCNA, POLD2, POLD3, POLD4, POLE, POLE2, POLE3, POLE4, POLK, POLR2A, POLR2B, POLR2C, POLR2D, POLR2E, POLR2G, POLR2H, POLR2I, POLR2J, POLR2L, PPIE, PRPF19, RBX1, RFC1, RFC2, RFC3, RFC4, RFC5, RPA1, RPA2, RPA3, RPS27A, TCEA1, UBA52, USP7, UVSSA, XAB2, XPA, ZNF830